# Chromatin organisation > nucleosome remodeling > ISWI chromatin remodeling complexes > shared ATPase component (CHR11/CHR17)

Organism: Allium sativum
Source: MapMan bin assignment (PLAZA 5.0)

Genes assigned to this bin (3):
- Asa1G00102
- Asa4G01237
- Asa8G00572

Identifier: 12.4.2.1
Parent bin: Chromatin organisation > nucleosome remodeling > ISWI chromatin remodeling complexes
